Pathway: Polycomb repressive complex - Danio rerio (zebrafish)
KEGG pathway dre03083
Organism: Danio rerio (zebrafish) (Eukaryotes > Animals > Fishes > Cypriniformes)
Projected from a reference pathway through KEGG orthologs, so not all of it need apply to this organism.
Class: Genetic Information Processing > Chromosome

[Genes]
- sfmbt1 (100001629): scm-like with four MBT domains protein [K26269]
- ube2d4 (100001914): ubiquitin-conjugating enzyme E2 D4 [K06689; EC 2.3.2.23]
- jarid2a (100007426): protein Jumonji [K11478]
- 100009623
- asxl2 (100150267): additional sex combs-like protein [K11471]
- cbx8a (100150672): chromobox protein 8 [K11455]
- auts2b (100150849): autism susceptibility gene 2 protein [K23214]
- l3mbtl1 (100321295): lethal(3)malignant brain tumor-like protein 1/3/4 [K24387]
- wu:fj80f12 (100330797): sex comb on midleg-like protein 2 [K11465]
- phf1 (100334345): PHD finger protein 1 [K11467]
- fbrs (100535921): fibrosin-1 [K26253]
- kdm2bb (100536129): F-box and leucine-rich repeat protein 10/11 [K10276; EC 1.14.11.27]
- cbx7b (101882803): chromobox protein 7 [K11454]
- l3mbtl4 (101884098): lethal(3)malignant brain tumor-like protein 1/3/4 [K24387]
- pcgf3 (101884364): polycomb group RING finger protein 3 [K11488]
- hdac1 (192302): histone deacetylase 1 [K06067; EC 3.5.1.98]
- csnk2b (30428): casein kinase II subunit beta [K03115]
- max (30467): protein max [K04453]
- bmi1a (321505): polycomb group RING finger protein 4 [K11459]
- rbbp4 (321726): histone-binding protein RBBP4 [K10752]
- ube2d3 (321832): ubiquitin-conjugating enzyme E2 D3 [K06689; EC 2.3.2.23]
- rbbp7 (322129): histone-binding protein RBBP4 [K10752]
- yy1a (322397): transcription factor YY [K09201]
- ube2d1b (324015): ubiquitin-conjugating enzyme E2 D1b [K06689; EC 2.3.2.23]
- rnf2 (327035): E3 ubiquitin-protein ligase RNF1/2 [K10695; EC 2.3.2.27]
- tex10 (327196): pre-rRNA-processing protein IPI1 [K14827]
- 327291
- foxk1 (334470): forkhead box protein K [K09404]
- ube2d2l (335444): ubiquitin-conjugating enzyme E2D 2 (UBC4/5 homolog, yeast), like [K06689; EC 2.3.2.23]
- dcaf7 (337565): DDB1- and CUL4-associated factor 7 [K11805]
- ogt.1 (337685): UDP-N-acetylglucosamine--peptide N-acetylglucosaminyltransferase 110 kDa subunit isoform 1 [K09667; EC 2.4.1.255]
- rybpa (368248): RING1 and YY1-binding protein [K11469]
- auts2a (368890): autism susceptibility gene 2 protein [K23214]
- pcgf1 (368900): polycomb group RING finger protein 1 [K11487]
- skp1 (393716): S-phase kinase-associated protein 1 [K03094]
- tfdp1b (393749): transcription factor Dp-1b [K04683]
- ube2d2 (393934): ubiquitin-conjugating enzyme E2 D2 [K06689; EC 2.3.2.23]
- ube2d1a (394085): ubiquitin-conjugating enzyme E2 D1a [K06689; EC 2.3.2.23]
- phc2b (394177): polyhomeotic-like protein 2 [K11457]
- bmi1b (394249): polycomb group RING finger protein 4 [K11459]
- bcor (402921): bcl-6 corepressor [K23215]
- phc1 (403008): polyhomeotic-like protein 1 [K11456]
- asxl1 (403066): additional sex combs-like protein [K11471]
- l3mbtl3 (403075): lethal(3)malignant brain tumor-like protein 1/3/4 [K24387]
- wdr5 (406372): COMPASS component SWD3 [K14963]
- yy1b (406394): transcription factor YY [K09201]
- kdm2ba (406446): F-box and leucine-rich repeat protein 10/11 [K10276; EC 1.14.11.27]
- tfdp1a (406813): transcription factor Dp-1a [K04683]
- aebp2 (406815): zinc finger protein AEBP2 [K17452]
- rybpb (497613): RING1 and YY1-binding protein [K11469]
- eed (550463): polycomb protein EED [K11462]
- cbx7a (550551): chromobox protein 7 [K11454]
- usp7 (553758): ubiquitin specific peptidase 7 (herpes virus-associated) [K11838; EC 3.4.19.12]
- pcgf6 (555238): polycomb group RING finger protein 6 [K11470]
- sfmbt2 (555450): scm-like with four MBT domains protein [K26269]
- fbrsl1 (557358): fibrosin-1-like protein [K26254]
- phc3a (558094): polyhomeotic-like protein 3 [K11458]
- jarid2b (558456): protein Jumonji [K11478]
- lcor (558560): ligand-dependent corepressor [K26260]
- bap1 (558885): ubiquitin carboxyl-terminal hydrolase BAP1 [K08588; EC 3.4.19.12]
- ep300a (559273): histone acetyltransferase p300 isoform X1 [K04498; EC 2.3.1.48]
- scml2 (559561): sex comb on midleg-like protein 2 [K11465]
- l3mbtl1b (559572): lethal(3)malignant brain tumor-like protein 1/3/4 [K24387]
- phf19 (560078): PHD finger protein 19 [K11486]
- e2f6 (560495): transcription factor E2F6 [K09390]
- suz12b (561871): polycomb protein SUZ12 [K11463]
- pcgf5a (562327): polycomb group RING finger protein 5 [K11489]
- usp45 (564004): ubiquitin carboxyl-terminal hydrolase 16/45 [K11844; EC 3.4.19.12]
- hcfc1a (564853): host cell factor C1a [K14966]
- hcfc1b (565206): host cell factor C1b [K14966]
- ep300b (565612): histone acetyltransferase p300 isoform X1 [K04498; EC 2.3.1.48]
- crebbpa (566841): CREB-binding protein isoform X1 [K04498; EC 2.3.1.48]
- crebbpb (567111): CREB binding protein b [K04498; EC 2.3.1.48]
- cbx3b (567497): chromobox protein 3 [K11586]
- l3mbtl2 (568473): lethal(3)malignant brain tumor-like protein 1/3/4 [K24387]
- mgaa (569620): MAX gene-associated protein [K23399]
- usp16 (569700): ubiquitin carboxyl-terminal hydrolase 16/45 [K11844; EC 3.4.19.12]
- kdm2aa (571851): F-box and leucine-rich repeat protein 10/11 [K10276; EC 1.14.11.27]
- cbx4 (573110): E3 SUMO-protein ligase CBX4 [K11452; EC 2.3.2.-]
- ogt.2 (652952): O-linked N-acetylglucosamine (GlcNAc) transferase, tandem duplicate 2 isoform 1 [K09667; EC 2.4.1.255]
- ezh1 (664754): [histone H3]-lysine27 N-trimethyltransferase EZH1 [K17451; EC 2.1.1.356]
- pcgf5b (692252): polycomb group RING finger protein 5 [K11489]
- mtf2 (692292): metal regulatory transcription factor 2 [K11485]
- yaf2 (692296): YY1-associated factor 2 [K11468]
- cbx3a (751689): chromobox protein 3 [K11586]
- ezh2 (768133): [histone H3]-lysine27 N-trimethyltransferase EZH2 [K11430; EC 2.1.1.356]
- aurkb (791894): aurora kinase B [K11479; EC 2.7.11.1]
- bcorl1 (792710): BCL-6 corepressor-like protein 1 [K26199]
- suz12a (794171): polycomb protein SUZ12 [K11463]
- foxk2b (798356): forkhead box protein K [K09404]
- cbx8b (799361): chromobox protein 8 [K11455]
- kdm2ab (799441): F-box and leucine-rich repeat protein 10/11 [K10276; EC 1.14.11.27]
